Organism: Bacteroides nordii CL02T12C05. Proteins placed by automatic annotation (unreviewed entries).

Sub-pathway: IMP from 5-formamido-1-(5-phospho-D-ribosyl)imidazole-4-carboxamide
Step 1 of 1: IMP cyclohydrolase (EC 3.5.4.10); phosphoribosylaminoimidazolecarboxamide formyltransferase (EC 2.1.2.3). Genes: purH (HMPREF1068_04365, I9G9K9)
  IMP + H2O = 5-formamido-1-(5-phospho-D-ribosyl)imidazole-4-carboxamide [RHEA:18445]
  (6R)-10-formyltetrahydrofolate + 5-amino-1-(5-phospho-beta-D-ribosyl)imidazole-4-carboxamide = 5-formamido-1-(5-phospho-D-ribosyl)imidazole-4-carboxamide + (6S)-5,6,7,8-tetrahydrofolate [RHEA:22192]

Sub-pathway: N(1)-(5-phospho-D-ribosyl)glycinamide from 5-phospho-alpha-D-ribose 1-diphosphate
Step 1 of 2: amidophosphoribosyltransferase (EC 2.4.2.14). Genes: HMPREF1068_01611 (I9GY45)
  5-phospho-beta-D-ribosylamine + L-glutamate + diphosphate = 5-phospho-alpha-D-ribose 1-diphosphate + L-glutamine + H2O [RHEA:14905]
Step 2 of 2: phosphoribosylamine--glycine ligase (EC 6.3.4.13). Genes: purD (HMPREF1068_00384, I9SFG3)
  5-phospho-beta-D-ribosylamine + glycine + ATP = N(1)-(5-phospho-beta-D-ribosyl)glycinamide + ADP + phosphate + H(+) [RHEA:17453]

Sub-pathway: N(2)-formyl-N(1)-(5-phospho-D-ribosyl)glycinamide from N(1)-(5-phospho-D-ribosyl)glycinamide (10-formyl THF route)
Step 1 of 1: phosphoribosylglycinamide formyltransferase 1 (EC 2.1.2.2). Genes: purN (HMPREF1068_00482, I8XTJ5)
  N(1)-(5-phospho-beta-D-ribosyl)glycinamide + (6R)-10-formyltetrahydrofolate = N(2)-formyl-N(1)-(5-phospho-beta-D-ribosyl)glycinamide + (6S)-5,6,7,8-tetrahydrofolate + H(+) [RHEA:15053]

Sub-pathway: N(2)-formyl-N(1)-(5-phospho-D-ribosyl)glycinamide from N(1)-(5-phospho-D-ribosyl)glycinamide (formate route)
Step 1 of 1: phosphoribosylglycinamide formyltransferase 2 (EC 6.3.1.21). Genes: purT (HMPREF1068_02098, I9S9T1)
  N(1)-(5-phospho-beta-D-ribosyl)glycinamide + formate + ATP = N(2)-formyl-N(1)-(5-phospho-beta-D-ribosyl)glycinamide + ADP + phosphate + H(+) [RHEA:24829]

Sub-pathway: 5-amino-1-(5-phospho-D-ribosyl)imidazole from N(2)-formyl-N(1)-(5-phospho-D-ribosyl)glycinamide
Step 1 of 2: phosphoribosylformylglycinamidine synthase (EC 6.3.5.3). Genes: purL (HMPREF1068_03039, I8XAR7)
  N(2)-formyl-N(1)-(5-phospho-beta-D-ribosyl)glycinamide + L-glutamine + ATP + H2O = 2-formamido-N(1)-(5-O-phospho-beta-D-ribosyl)acetamidine + L-glutamate + ADP + phosphate + H(+) [RHEA:17129]
Step 2 of 2: phosphoribosylformylglycinamidine cyclo-ligase (EC 6.3.3.1). Genes: HMPREF1068_01215 (I9S8I4)
  2-formamido-N(1)-(5-O-phospho-beta-D-ribosyl)acetamidine + ATP = 5-amino-1-(5-phospho-beta-D-ribosyl)imidazole + ADP + phosphate + H(+) [RHEA:23032]

Sub-pathway: 5-amino-1-(5-phospho-D-ribosyl)imidazole-4-carboxylate from 5-amino-1-(5-phospho-D-ribosyl)imidazole (N5-CAIR route)
Step 2 of 2: 5-(carboxyamino)imidazole ribonucleotide mutase (EC 5.4.99.18). Genes: purE (HMPREF1068_04208, I9RN01)
  5-carboxyamino-1-(5-phospho-D-ribosyl)imidazole + H(+) = 5-amino-1-(5-phospho-D-ribosyl)imidazole-4-carboxylate [RHEA:13193]

Sub-pathway: 5-amino-1-(5-phospho-D-ribosyl)imidazole-4-carboxamide from 5-amino-1-(5-phospho-D-ribosyl)imidazole-4-carboxylate
Step 1 of 2: phosphoribosylaminoimidazolesuccinocarboxamide synthase (EC 6.3.2.6). Genes: purC (HMPREF1068_01221, I9GX26)
  5-amino-1-(5-phospho-D-ribosyl)imidazole-4-carboxylate + L-aspartate + ATP = (2S)-2-[5-amino-1-(5-phospho-beta-D-ribosyl)imidazole-4-carboxamido]succinate + ADP + phosphate + 2 H(+) [RHEA:22628]
Step 2 of 2: adenylosuccinate lyase (EC 4.3.2.2). Genes: HMPREF1068_03913 (I9RNV9)
  N(6)-(1,2-dicarboxyethyl)-AMP = fumarate + AMP [RHEA:16853]
  (2S)-2-[5-amino-1-(5-phospho-beta-D-ribosyl)imidazole-4-carboxamido]succinate = 5-amino-1-(5-phospho-beta-D-ribosyl)imidazole-4-carboxamide + fumarate [RHEA:23920]

Sub-pathway: formate from 10-formyl-5,6,7,8-tetrahydrofolate
Step 1 of 1: formyltetrahydrofolate deformylase (EC 3.5.1.10). Genes: purU (HMPREF1068_03516, I9GH98)
  (6R)-10-formyltetrahydrofolate + H2O = (6S)-5,6,7,8-tetrahydrofolate + formate + H(+) [RHEA:19833]

Pathway: IMP biosynthesis via de novo pathway (purine metabolism) in Bacteroides nordii CL02T12C05.
